Phytoene biosynthesis in Frankia canadensis

Class: Carotenoid biosynthesis. Proteins placed by automatic annotation (unreviewed entries).

Other members. Genes: crtB (FRACA_140034, A0A2I2KL97), crtB (FRACA_520029, A0A2I2KYM1)
